L-valine degradation in Tetrahymena thermophila SB210

Class: Amino-acid degradation. Proteins placed by automatic annotation (unreviewed entries).

Member: 3-hydroxyisobutyrate dehydrogenase (EC 1.1.1.31). Genes: TTHERM_01123840 (Q22B54)
  3-hydroxy-2-methylpropanoate + NAD(+) = 2-methyl-3-oxopropanoate + NADH + H(+) [RHEA:17681]
